Tetrahydrofolate biosynthesis in Aquella oligotrophica

Class: Cofactor biosynthesis. Proteins placed by automatic annotation (unreviewed entries).

Sub-pathway: 7,8-dihydrofolate from 2-amino-4-hydroxy-6-hydroxymethyl-7,8-dihydropteridine diphosphate and 4-aminobenzoate
Step 2 of 2: tetrahydrofolate synthase (EC 6.3.2.17); dihydrofolate synthase (EC 6.3.2.12). Genes: CUN60_07945 (A0A2I7N6Z6)
  (6S)-5,6,7,8-tetrahydrofolyl-(gamma-L-Glu)(n) + L-glutamate + ATP = (6S)-5,6,7,8-tetrahydrofolyl-(gamma-L-Glu)(n+1) + ADP + phosphate + H(+) [RHEA:10580]
  7,8-dihydropteroate + L-glutamate + ATP = 7,8-dihydrofolate + ADP + phosphate + H(+) [RHEA:23584]
  (6R)-5,10-methylenetetrahydrofolyl-(gamma-L-Glu)(n) + L-glutamate + ATP = (6R)-5,10-methylenetetrahydrofolyl-(gamma-L-Glu)(n+1) + ADP + phosphate + H(+) [RHEA:51912]
  10-formyltetrahydrofolyl-(gamma-L-Glu)(n) + L-glutamate + ATP = 10-formyltetrahydrofolyl-(gamma-L-Glu)(n+1) + ADP + phosphate + H(+) [RHEA:51904]

Sub-pathway: 5,6,7,8-tetrahydrofolate from 7,8-dihydrofolate
Step 1 of 1: dihydrofolate reductase (EC 1.5.1.3). Genes: CUN60_07855 (A0A2I7N6Y7)
  (6S)-5,6,7,8-tetrahydrofolate + NADP(+) = 7,8-dihydrofolate + NADPH + H(+) [RHEA:15009]

Not placed at a step:
Other members. Genes: CUN60_03295 (A0A2I7N4H5), folK (CUN60_09500, A0A2I7N7W3)
